MapMan bin: Protein biosynthesis > ribosome biogenesis > small ribosomal subunit (SSU) > SSU proteome > component RPS15a
Species: Allium sativum
Database: MapMan bin assignment (PLAZA 5.0)
Identifier: 17.1.3.1.17
Parent bin: Protein biosynthesis > ribosome biogenesis > small ribosomal subunit (SSU) > SSU proteome

Genes assigned to this bin (10):
- Asa5G01448
- Asa7G01330
- Asa3G02617
- Asa3G00965
- Asa5G01451
- Asa7G03946
- Asa5G03337
- Asa8G01245
- Asa2G03175
- Asa5G00787
